L-methionine biosynthesis via de novo pathway in Bifidobacterium castoris

Class: Amino-acid biosynthesis. Proteins placed by automatic annotation (unreviewed entries).

Sub-pathway: L-homoserine from L-aspartate
Step 1 of 3: aspartate kinase (EC 2.7.2.4). Genes: D2E22_0730 (A0A430F8Z5), D2E22_0731 (A0A430F903)
  L-aspartate + ATP = 4-phospho-L-aspartate + ADP [RHEA:23776]
Step 2 of 3: aspartate-semialdehyde dehydrogenase (EC 1.2.1.11). Genes: asd (D2E22_0732, A0A430F902)
  L-aspartate 4-semialdehyde + phosphate + NADP(+) = 4-phospho-L-aspartate + NADPH + H(+) [RHEA:24284]
Step 3 of 3: homoserine dehydrogenase (EC 1.1.1.3). Genes: D2E22_1742 (A0A430F4T6)
  L-homoserine + NAD(+) = L-aspartate 4-semialdehyde + NADH + H(+) [RHEA:15757]
  L-homoserine + NADP(+) = L-aspartate 4-semialdehyde + NADPH + H(+) [RHEA:15761]

Sub-pathway: L-methionine from L-homocysteine (MetE route)
Step 1 of 1: 5-methyltetrahydropteroyltriglutamate--homocysteine S-methyltransferase (EC 2.1.1.14). Genes: metE (D2E22_0385, A0A430FAU7)
  5-methyltetrahydropteroyltri-L-glutamate + L-homocysteine = tetrahydropteroyltri-L-glutamate + L-methionine [RHEA:21196]

Sub-pathway: O-acetyl-L-homoserine from L-homoserine
Step 1 of 1: homoserine O-acetyltransferase (EC 2.3.1.31). Genes: metAA (D2E22_1761, A0A430F551)
  L-homoserine + acetyl-CoA = O-acetyl-L-homoserine + CoA [RHEA:13701]
